MapMan bin: Secondary metabolism > terpenoids > mevalonate pathway > 3-hydroxy-3-methylglutaryl-CoA synthase
Species: Selaginella moellendorffii
Database: MapMan bin assignment (PLAZA 5.0)
Identifier: 9.1.1.2
Parent bin: Secondary metabolism > terpenoids > mevalonate pathway

Genes assigned to this bin (2):
- SMO239G0060
- SMO270G0012
